Protoheme biosynthesis in Haloterrigena salina JCM 13891

Class: Porphyrin-containing compound metabolism. Proteins placed by automatic annotation (unreviewed entries).

Sub-pathway: protoheme from protoporphyrin-IX
Step 1 of 1: protoporphyrin ferrochelatase (EC 4.98.1.1). Genes: hemH (C477_00110, M0CPN1)
  heme b + 2 H(+) = protoporphyrin IX + Fe(2+) [RHEA:22584]
